One subsystem of EMBL GEMs Thermosinus carboxydivorans Nor1, a genome-scale metabolic model of Thermosinus carboxydivorans Nor1: 71 reactions and 37 genes.
The model file names no subsystems; reactions are grouped by the subsystem or pathway that their identifiers have in BiGG, VMH, KEGG or MetaCyc, so a group may be only a fragment of its pathway.

1. Adenine deaminase, EC 3.5.4.2
   Adenine + H+ + H2O => Hypoxanthine + Ammonium  (cytosol)
   Genes: WP_007290421.1

2. Hypoxanthine phosphoribosyltransferase (Hypoxanthine), EC 2.4.2.8
   Hypoxanthine + 5-Phospho-alpha-D-ribose 1-diphosphate => IMP + Diphosphate  (cytosol)
   Genes: WP_007289725.1

3. Purine-nucleoside phosphorylase (Deoxyinosine), EC 2.4.2.4
   Deoxyinosine + Phosphate <=> 2-Deoxy-D-ribose 1-phosphate + Hypoxanthine  (cytosol)

4. Deoxyuridine phosphorylase, EC 2.4.2.4
   Deoxyuridine + Phosphate <=> 2-Deoxy-D-ribose 1-phosphate + Uracil  (cytosol)
   Genes: WP_007290405.1

5. Thymidine phosphorylase, EC 2.4.2.4
   Phosphate + Thymidine <=> 2-Deoxy-D-ribose 1-phosphate + Thymine  (cytosol)
   Genes: WP_007290405.1

6. Pyrimidine-nucleoside phosphorylase (uracil), EC 2.4.2.3
   Phosphate + Uridine <=> Alpha-D-Ribose 1-phosphate + Uracil  (cytosol)
   Genes: WP_007290405.1

7. Uracil phosphoribosyltransferase, EC 2.4.2.9
   5-Phospho-alpha-D-ribose 1-diphosphate + Uracil => Diphosphate + UMP  (cytosol)
   Genes: WP_007288393.1 or WP_007289556.1

8. UMP kinase, EC 2.7.4.4
   ATP + UMP <=> ADP + UDP  (cytosol)
   Genes: WP_007288405.1 or WP_007290471.1

9. Adenylate kinase, EC 2.7.4.3
   AMP + ATP <=> 2 ADP  (cytosol)
   Genes: WP_007289324.1

10. Adentylate kinase (GTP), EC 2.7.4.4
   AMP + GTP <=> ADP + GDP  (cytosol)
   Genes: WP_007289324.1

11. Adenine phosphoribosyltransferase, EC 2.4.2.8
   Adenine + 5-Phospho-alpha-D-ribose 1-diphosphate => AMP + Diphosphate  (cytosol)
   Genes: WP_007290245.1

12. Ap4A synthetase, EC 2.7.7
   2 ATP + H+ => P1,P4-Bis(5'-adenosyl) tetraphosphate + Diphosphate  (cytosol)
   Genes: WP_007289708.1

13. Ap4A hydrolase, EC 3.6.1.41
   P1,P4-Bis(5'-adenosyl) tetraphosphate + H2O => 2 ADP + 2 H+  (cytosol)

14. ATP amine hydrolysis (spontaneous), EC 3.5.4.18
   ATP + H+ + H2O => ITP + Ammonium  (cytosol)
   Genes: none (spontaneous)

15. Adentylate kinase (ITP)
   AMP + ITP <=> ADP + IDP  (cytosol)
   Genes: WP_007289324.1

16. Nucleoside-triphosphatase (ITP), EC 3.6.1.5
   H2O + ITP => H+ + IDP + Phosphate  (cytosol)
   Genes: WP_007288369.1

17. Nucleoside triphosphate pyrophosphorylase (itp), EC 3.6.1.8
   H2O + ITP => H+ + IMP + Diphosphate  (cytosol)
   Genes: WP_007289752.1 or WP_040683147.1

18. Cytosine deaminase, EC 3.5.4.1
   Cytosine + H+ + H2O => Ammonium + Uracil  (cytosol)
   Genes: WP_040682913.1

19. Cytidylate kinase (CMP), EC 2.7.4.25
   ATP + CMP <=> ADP + CDP  (cytosol)
   Genes: WP_007290471.1

20. Nucleoside-diphosphate kinase (ATP:CDP), EC 2.7.4.6
   ATP + CDP <=> ADP + CTP  (cytosol)
   Genes: WP_007288502.1

21. Nucleoside-triphosphatase (CTP), EC 3.6.1.5
   CTP + H2O => CDP + H+ + Phosphate  (cytosol)
   Genes: WP_007288369.1

22. Ribonucleoside-diphosphate reductase (CDP), EC 1.17.4.1
   CDP + Reduced thioredoxin => DCDP + H2O + Oxidized thioredoxin  (cytosol)
   Genes: WP_007288865.1 or WP_007288928.1

23. Cytidylate kinase (dCMP), EC 2.7.4.25
   ATP + DCMP <=> ADP + DCDP  (cytosol)
   Genes: WP_007290471.1

24. Nucleoside-diphosphate kinase (ATP:dCDP), EC 2.7.4.6
   ATP + DCDP <=> ADP + DCTP  (cytosol)
   Genes: WP_007288502.1

25. Nucleoside triphosphate pyrophosphorylase (dctp), EC 3.6.1.65
   DCTP + H2O => DCMP + H+ + Diphosphate  (cytosol)
   Genes: WP_007289752.1 or WP_007289892.1

26. Nucleoside triphosphate pyrophosphorylase (ctp), EC 3.6.1.8
   CTP + H2O => CMP + H+ + Diphosphate  (cytosol)
   Genes: WP_007289752.1 or WP_007289892.1

27. Ribonucleoside triphosphate reductase  CTP, EC 1.17.4.2
   CTP + Reduced thioredoxin => DCTP + H2O + Oxidized thioredoxin  (cytosol)
   Genes: WP_007289449.1 or WP_007289901.1

28. Deoxycytidine deaminase, EC 3.5.4.5
   Deoxycytidine + H+ + H2O => Deoxyuridine + Ammonium  (cytosol)
   Genes: WP_007288890.1

29. Diguanylate cyclase
   2 GTP => 2 Diphosphate + Cyclic diguanosine monophosphate  (cytosol)
   Genes: WP_007288304.1 or WP_007288597.1 or WP_007288957.1 or WP_007289750.1 or WP_007289799.1 or WP_007290552.1 or WP_083795339.1 or WP_083795440.1

30. GTP amine hydrolysis (spontaneous)
   GTP + H+ + H2O => Ammonium + XTP  (cytosol)
   Genes: none (spontaneous)

31. Nucleoside triphosphate pyrophosphorylase (xtp), EC 3.6.1.66
   H2O + XTP => H+ + Diphosphate + Xanthosine 5'-phosphate  (cytosol)
   Genes: WP_040683147.1

32. Guanine phosphoribosyltransferase, EC 2.4.2.8
   Guanine + 5-Phospho-alpha-D-ribose 1-diphosphate => GMP + Diphosphate  (cytosol)
   Genes: WP_007289725.1 or WP_007290245.1

33. Guanylate kinase (GMP:ATP), EC 2.7.4.8
   ATP + GMP <=> ADP + GDP  (cytosol)
   Genes: WP_007288385.1

34. Linear diguanylate phosphodiesterase
   H2O + 5-Phosphoguanylyl(3->5)guanosine => 2 GMP + H+  (cytosol)

35. Nucleoside-diphosphate kinase (ATP:GDP), EC 2.7.4.6
   ATP + GDP <=> ADP + GTP  (cytosol)
   Genes: WP_007288502.1

36. Nucleoside-diphosphate kinase (ATP:UDP), EC 2.7.4.6
   ATP + UDP <=> ADP + UTP  (cytosol)
   Genes: WP_007288502.1

37. Nucleoside triphosphate pyrophosphorylase (utp), EC 3.6.1.8
   H2O + UTP => H+ + Diphosphate + UMP  (cytosol)
   Genes: WP_007289752.1

38. Ribonucleoside triphosphate reductase  UTP, EC 1.17.4.2
   Reduced thioredoxin + UTP => DUTP + H2O + Oxidized thioredoxin  (cytosol)
   Genes: WP_007289449.1 or WP_007289901.1

39. DUTP diphosphatase, EC 3.6.1.23
   DUTP + H2O => DUMP + H+ + Diphosphate  (cytosol)
   Genes: WP_007289930.1

40. Thymidylate synthase, EC 2.1.1.45
   DUMP + 5,10-Methylenetetrahydrofolate => 7,8-Dihydrofolate + DTMP  (cytosol)
   Genes: WP_007290330.1

41. DTMP kinase, EC 2.7.4.9
   ATP + DTMP <=> ADP + DTDP  (cytosol)
   Genes: WP_007289026.1

42. Nucleoside-diphosphate kinase (ATP:dTDP), EC 2.7.4.6
   ATP + DTDP <=> ADP + DTTP  (cytosol)
   Genes: WP_007288502.1

43. Nucleoside triphosphate pyrophosphorylase (dttp), EC 3.6.1.19
   DTTP + H2O => DTMP + H+ + Diphosphate  (cytosol)
   Genes: WP_007289752.1

44. Uridylate kinase (dUMP), EC 2.7.4.9
   ATP + DUMP <=> ADP + DUDP  (cytosol)
   Genes: WP_007288405.1 or WP_007290471.1

45. Nucleoside-diphosphate kinase (ATP:dUDP), EC 2.7.4.6
   ATP + DUDP <=> ADP + DUTP  (cytosol)
   Genes: WP_007288502.1

46. Nicotinate-nucleotide adenylyltransferase, EC 2.7.7.18
   ATP + H+ + Nicotinate D-ribonucleotide <=> Deamino-NAD+ + Diphosphate  (cytosol)
   Genes: WP_007288741.1

47. 5'-nucleotidase (CMP), EC 3.1.3.91
   CMP + H2O => Cytidine + Phosphate  (cytosol)
   Genes: WP_007290429.1

48. Cytidine deaminase, EC 3.5.4.5
   Cytidine + H+ + H2O => Ammonium + Uridine  (cytosol)
   Genes: WP_007288890.1

49. Uridine kinase  ATPUridine, EC 2.7.1.48
   ATP + Uridine => ADP + H+ + UMP  (cytosol)
   Genes: WP_007289792.1

50. Uridine kinase (GTP:Uridine), EC 2.7.1.48
   GTP + Uridine => GDP + H+ + UMP  (cytosol)
   Genes: WP_007289792.1

51. Cytidine kinase (GTP), EC 2.7.1.48
   Cytidine + GTP => CMP + GDP + H+  (cytosol)
   Genes: WP_007289792.1

52. 5'-nucleotidase (AMP), EC 3.1.3.5
   AMP + H2O => Adenosine + Phosphate  (cytosol)
   Genes: WP_007290429.1

53. Adenosine kinase, EC 2.7.1.74
   Adenosine + ATP => ADP + AMP + H+  (cytosol)
   Genes: WP_007289324.1

54. Nucleoside-triphosphatase (GTP), EC 3.6.5.6
   GTP + H2O => GDP + H+ + Phosphate  (cytosol)
   Genes: WP_007288369.1

55. Nucleoside triphosphate pyrophosphorylase (gtp), EC 3.6.1.8
   GTP + H2O => GMP + H+ + Diphosphate  (cytosol)
   Genes: WP_007289752.1 or WP_007289892.1

56. Nucleoside triphosphate pyrophosphorylase (atp), EC 3.6.1.8
   ATP + H2O => AMP + H+ + Diphosphate  (cytosol)
   Genes: WP_007289752.1

57. Ribonucleoside-diphosphate reductase (ADP), EC 1.17.4.1
   ADP + Reduced thioredoxin => DADP + H2O + Oxidized thioredoxin  (cytosol)
   Genes: WP_007288865.1 or WP_007288928.1

58. Deoxyadenylate kinase, EC 2.7.4.3
   ATP + DAMP <=> ADP + DADP  (cytosol)
   Genes: WP_007289324.1

59. Nucleoside-diphosphate kinase (ATP:dADP), EC 2.7.4.6
   ATP + DADP <=> ADP + DATP  (cytosol)
   Genes: WP_007288502.1

60. DATP amine hydrolysis (spontaneous)
   DATP + H+ + H2O => DITP + Ammonium  (cytosol)
   Genes: none (spontaneous)

61. Nucleoside triphosphate pyrophosphorylase (ditp), EC 3.6.1.66
   DITP + H2O => DIMP + H+ + Diphosphate  (cytosol)
   Genes: WP_007289752.1 or WP_040683147.1

62. 5'-nucleotidase (dIMP)
   DIMP + H2O => Deoxyinosine + Phosphate  (cytosol)

63. Nucleoside triphosphate pyrophosphorylase (datp), EC 3.6.1.19
   DATP + H2O => DAMP + H+ + Diphosphate  (cytosol)
   Genes: WP_007289752.1

64. Ribonucleoside-diphosphate reductase (GDP), EC 1.17.4.1
   GDP + Reduced thioredoxin => DGDP + H2O + Oxidized thioredoxin  (cytosol)
   Genes: WP_007288865.1 or WP_007288928.1

65. Deoxyguanylate kinase (dGMP:ATP), EC 2.7.4.8
   ATP + DGMP <=> ADP + DGDP  (cytosol)
   Genes: WP_007288385.1

66. Nucleoside-diphosphate kinase (ATP:dGDP), EC 2.7.4.6
   ATP + DGDP <=> ADP + DGTP  (cytosol)
   Genes: WP_007288502.1

67. Nucleoside triphosphate pyrophosphorylase (dgtp), EC 3.6.1.19
   DGTP + H2O => DGMP + H+ + Diphosphate  (cytosol)
   Genes: WP_007289752.1 or WP_007289892.1

68. Ribonucleoside-diphosphate reductase (UDP), EC 1.17.4.1
   Reduced thioredoxin + UDP => DUDP + H2O + Oxidized thioredoxin  (cytosol)
   Genes: WP_007288865.1 or WP_007288928.1

69. Ribonucleoside triphosphate reductase  ATP, EC 1.17.4.2
   ATP + Reduced thioredoxin => DATP + H2O + Oxidized thioredoxin  (cytosol)
   Genes: WP_007289449.1 or WP_007289901.1

70. Ribonucleoside triphosphate reductase  GTP, EC 1.17.4.2
   GTP + Reduced thioredoxin => DGTP + H2O + Oxidized thioredoxin  (cytosol)
   Genes: WP_007289449.1 or WP_007289901.1

71. Xanthine phosphoribosyltransferase, EC 2.4.2.8
   5-Phospho-alpha-D-ribose 1-diphosphate + Xanthine => Diphosphate + Xanthosine 5'-phosphate  (cytosol)
   Genes: WP_007289537.1

Subsystem: Nucleotide Salvage Pathway